EMBL GEMs Deinococcus wulumuqiensis R13: Sulfur metabolism
Organism: Deinococcus wulumuqiensis R13
3 reactions and 2 genes.
The model file names no subsystems; reactions are grouped by the subsystem or pathway that their identifiers have in BiGG, VMH, KEGG or MetaCyc, so a group may be only a fragment of its pathway.

1. Adenosine 5'-phosphosulfate reductase;, EC 1.8.4.10
   Adenosine 5'-phosphosulfate + Reduced thioredoxin => AMP + 2 H+ + Sulfite + Oxidized thioredoxin  (cytosol)
   Genes: WP_017871821.1

2. FMNH2 dependent monooxygenase
   Reduced FMN + O2 + Taurine => Aminoacetaldehyde + FMN + H+ + H2O + Sulfite  (cytosol)

3. Aminoacetaldehyde oxidation
   Aminoacetaldehyde + H2O + NAD+ => Glycine + 2 H+ + NADH  (cytosol)
   Genes: WP_017870833.1